plastoquinol-9 biosynthesis I

Organism: Ananas comosus
Source: PineappleCyc enzyme list, placed on PMN pathways by enzyme name (computationally predicted pathway/genome database)

Reaction steps:
1. 3-(4-hydroxyphenyl)pyruvate + dioxygen => CO2 + homogentisate (EC 1.13.11.27; 4-HYDROXYPHENYLPYRUVATE-DIOXYGENASE-RXN)
   enzyme: 4-hydroxyphenylpyruvate dioxygenase, encoded by Aco008380
2. all-trans-nonaprenyl diphosphate + homogentisate + H+ => 2-methyl-6-all-trans-nonaprenyl-1,4-benzoquinol + CO2 + diphosphate (EC 2.5.1.117; RXN-2761)
   enzyme: homogentisate solanyltransferase, encoded by Aco018832, Aco026797, Aco013554
3. S-adenosyl-L-methionine + 2-methyl-6-all-trans-nonaprenyl-1,4-benzoquinol => plastoquinol-9 + S-adenosyl-L-homocysteine + H+ (EC 2.1.1.295; RXN-2762)
   enzyme: 2-methyl-6-solanyl-1,4-benzoquinone methyltransferase, encoded by Aco008824

Genes (5): Aco008380, Aco018832, Aco026797, Aco013554, Aco008824

Identifier: PWY-1581
Synonyms: plastoquinone biosynthesis I; plastoquinone-9 biosynthesis I; plastoquinol biosynthesis I
Pathway class: Plastoquinol Biosynthesis
Part of: superpathway of plastoquinol biosynthesis
Evidence in the reference record: computational, experimental
References: PMID 11959123, 20400515

Summary (from the reference record of this pathway):
Plastoquinone, like ubiquinone, is a benzoquinone electron carrier. Plastoquinone is a member of the photosynthetic electron transport chain and is also a cofactor involved in the desaturation of phytoene in the synthesis of carotenoid, a photosynthetic pigment. It is found in higher plants, cyanobacteria and red, brown and green algae. Plastoquinone was isolated originally in in 1946 from alfalfa, but was not identified at the time. It was rediscovered in 1959 and its structure described in the same year (see [PMID 7022156]). The pathway for the biosynthesis of plastoquinone in plants starts with 3-(4-hydroxyphenyl)pyruvate, which is converted to homogentisate. homogentisate is a branching point in the formation of plastoquinones and tocopherols. The committed step in plastoquinone biosynthesis is condensation of homogentisate and all-trans-nonaprenyl diphosphate, which is catalyzed by homogentisate solanyltransferase. A different enzyme (homogentisate phytyltransferase) catalyzes the condensation of homogentisate with phytyl diphosphate, the committed step for biosynthesis of tocopherols (see vitamin E biosynthesis (tocopherols)). There is some indication that the pathway for plastoquinone biosynthesis in cyanobacteria may be different than that of plants. Inactivation of the cyanobacterial MONOMER-13901, which catalyzes the conversion of 3-(4-hydroxyphenyl)pyruvate to homogentisate, while abolishing tocopherol biosynthesis, had no effect on the synthesis of plastoquinone [PMID 12123828]. This finding suggests that plastoquinone may be synthesized in cyanobacteria by a different pathway. However, such an alternative pathway has not been described.
